Tetrahydrofolate interconversion in Propioniciclava flava

Class: One-carbon metabolism. Proteins placed by automatic annotation (unreviewed entries).

Member: glycine hydroxymethyltransferase (EC 2.1.2.1). Genes: glyA (C1706_03520, A0A4Q2EHB1)
  (6R)-5,10-methylene-5,6,7,8-tetrahydrofolate + glycine + H2O = (6S)-5,6,7,8-tetrahydrofolate + L-serine [RHEA:15481]
Member: methylenetetrahydrofolate reductase (NADH) (EC 1.5.1.54); methylenetetrahydrofolate reductase [NAD(P)H] (EC 1.5.1.20). Genes: C1706_07345 (A0A4Q2EK51)
  (6S)-5-methyl-5,6,7,8-tetrahydrofolate + NAD(+) = (6R)-5,10-methylene-5,6,7,8-tetrahydrofolate + NADH + H(+) [RHEA:19821]
Member: formate--tetrahydrofolate ligase (EC 6.3.4.3). Genes: fhs (C1706_10205, A0A4Q2EH68)
  (6S)-5,6,7,8-tetrahydrofolate + formate + ATP = (6R)-10-formyltetrahydrofolate + ADP + phosphate [RHEA:20221]
Member: methylenetetrahydrofolate dehydrogenase (NADP(+)) (EC 1.5.1.5); methenyltetrahydrofolate cyclohydrolase (EC 3.5.4.9). Genes: folD (C1706_08515, A0A4V1Q7C2)
  (6R)-5,10-methylene-5,6,7,8-tetrahydrofolate + NADP(+) = (6R)-5,10-methenyltetrahydrofolate + NADPH [RHEA:22812]
  (6R)-5,10-methenyltetrahydrofolate + H2O = (6R)-10-formyltetrahydrofolate + H(+) [RHEA:23700]
